D-alanine biosynthesis in Marinomonas spartinae

Class: Amino-acid biosynthesis. Proteins placed by automatic annotation (unreviewed entries).

Sub-pathway: D-alanine from L-alanine
Step 1 of 1: alanine racemase (EC 5.1.1.1). Genes: alr (MSP8886_04331, A0A1A8TWL3)
  L-alanine = D-alanine [RHEA:20249]
